Pathway: Oxidative phosphorylation - Phreatobacter aquaticus
KEGG pathway paqt00190
Organism: Phreatobacter aquaticus (Prokaryotes > Bacteria > Alphaproteobacteria > Phreatobacter)
Projected from a reference pathway through KEGG orthologs, so not all of it need apply to this organism.
Only part of this genome's gene assignments is listed here.
Class: Metabolism > Energy metabolism

Reactions:
- Succinate + Quinone => Fumarate + Hydroquinone. Quinone + Succinate <=> Hydroquinone + Fumarate (R02164, EC 1.3.5.1). Catalysed by succinate dehydrogenase flavoprotein subunit: E8L99_11055; succinate dehydrogenase iron-sulfur subunit: E8L99_09965; succinate dehydrogenase cytochrome b subunit: sdhC (E8L99_11045); succinate dehydrogenase membrane anchor subunit: sdhD (E8L99_11050).
- Ubiquinone + NADH + H+ => Ubiquinol + NAD+. Ubiquinone + NADH + H+ + 4 H+ <=> Ubiquinol + NAD+ + 4 H+ (R11945, EC 7.1.1.2). Catalysed by NADH-quinone oxidoreductase subunit A: E8L99_18975; NADH-quinone oxidoreductase subunit B: E8L99_18970; NADH-quinone oxidoreductase subunit C: E8L99_18965; NADH-quinone oxidoreductase subunit D: E8L99_18960; NADH-quinone oxidoreductase subunit E: nuoE (E8L99_18955); NADH-quinone oxidoreductase subunit F: nuoF (E8L99_18950); NADH-quinone oxidoreductase subunit G: E8L99_18935; NADH-quinone oxidoreductase subunit H: nuoH (E8L99_18930); NADH-quinone oxidoreductase subunit I: nuoI (E8L99_18920); NADH-quinone oxidoreductase subunit J: E8L99_18915; NADH-quinone oxidoreductase subunit K: nuoK (E8L99_18910); NADH-quinone oxidoreductase subunit L: nuoL (E8L99_18905); NADH-quinone oxidoreductase subunit M: E8L99_18900; NADH-quinone oxidoreductase subunit N: nuoN (E8L99_18895).

Other genes on the map:
- ccoN (E8L99_22895): cytochrome-c oxidase, cbb3-type subunit I [K00404; EC 7.1.1.9]
- ccoO (E8L99_22900): cytochrome c oxidase cbb3-type subunit II [K00405]
- ccoP (E8L99_22910): cytochrome c oxidase cbb3-type subunit III [K00406]
- E8L99_22905: cbb3-type cytochrome c oxidase subunit 3 [K00407]
- petA (E8L99_22360): ubiquinol-cytochrome c reductase iron-sulfur subunit [K00411; EC 7.1.1.8]
- E8L99_12150: cytochrome ubiquinol oxidase subunit I [K00425; EC 7.1.1.7]
- E8L99_12145: cytochrome d ubiquinol oxidase subunit II [K00426; EC 7.1.1.7]
- E8L99_19315: RNA degradosome polyphosphate kinase [K00937; EC 2.7.4.1]
- E8L99_04315: inorganic diphosphatase [K01507; EC 3.6.1.1]
- E8L99_06605: F0F1 ATP synthase subunit A [K02108]
- E8L99_06610: F0F1 ATP synthase subunit C [K02110]
- E8L99_08210: F0F1 ATP synthase subunit alpha [K02111; EC 7.1.2.2, 7.2.2.1]
- atpD (E8L99_08225): F0F1 ATP synthase subunit beta [K02112; EC 7.1.2.2, 7.2.2.1]
- E8L99_09670: protoheme IX farnesyltransferase [K02257; EC 2.5.1.141]
- E8L99_09680: cytochrome c oxidase assembly protein [K02258]
- E8L99_19150: heme A synthase [K02259; EC 1.17.99.9]
- ctaD (E8L99_09665): cytochrome c oxidase subunit I [K02274; EC 7.1.1.9]
- coxB (E8L99_09660): cytochrome c oxidase subunit II [K02275; EC 7.1.1.9]
- E8L99_09685: cytochrome c oxidase subunit 3 [K02276; EC 7.1.1.9]
- ppk2 (E8L99_02630): polyphosphate kinase 2 [K22468; EC 2.7.4.34]

Modules complete in this genome:
- Cytochrome c oxidase, cbb3-type (M00156)
- NADH:quinone oxidoreductase, prokaryotes (M00144)
- Succinate dehydrogenase, prokaryotes (M00149)
- Cytochrome bc1 complex respiratory unit (M00151)
- Cytochrome c oxidase, prokaryotes (M00155)
- F-type ATPase, prokaryotes and chloroplasts (M00157)
